Galactose metabolism in Hydatigera taeniaeformis

Class: Carbohydrate metabolism. Proteins placed by automatic annotation (unreviewed entries).

Member: aldose 1-epimerase (EC 5.1.3.3). Genes: TTAC_LOCUS7701 (A0A0R3X318)
  alpha-D-glucose = beta-D-glucose [RHEA:10264]
  alpha-D-galactose = beta-D-galactose [RHEA:28675]
Member: UDP-glucose--hexose-1-phosphate uridylyltransferase (EC 2.7.7.12). Genes: TTAC_LOCUS509 (A0A0R3WIR8)
  alpha-D-galactose 1-phosphate + UDP-alpha-D-glucose = alpha-D-glucose 1-phosphate + UDP-alpha-D-galactose [RHEA:13989]
Member: UDP-glucose 4-epimerase (EC 5.1.3.2); UDP-N-acetylglucosamine 4-epimerase (EC 5.1.3.7). Genes: TTAC_LOCUS8224 (A0A158REW7)
  UDP-alpha-D-glucose = UDP-alpha-D-galactose [RHEA:22168]
  UDP-N-acetyl-alpha-D-glucosamine = UDP-N-acetyl-alpha-D-galactosamine [RHEA:20517]
